Riboflavin/FAD biosynthesis in Hypericibacter adhaerens R5959

Genome GCF_008728835.1 (Alphaproteobacteria); 8 of 12 orthologous groups present.

- ribA, GTP cyclohydrolase II (COG0807; EC 3.5.4.25): FRZ61_RS13245 (WP_151118176.1, 381 aa), FRZ61_RS25290 (WP_151120420.1, 392 aa)
- ArfB, 2-amino-5-formylamino-6-ribosylaminopyrimidin-4-one 5'-monophosphate deformylase (COG1402; EC 3.5.1.102): FRZ61_RS07800 (WP_151116325.1, 275 aa), FRZ61_RS19820 (WP_151119356.1, 252 aa), FRZ61_RS24435 (WP_151120253.1, 269 aa)
- RibD1, Diaminohydroxyphosphoribosylaminopyrimidine deaminase (COG0117; EC 3.5.4.26): FRZ61_RS13255 (WP_318526340.1, 374 aa)
- RibD2, 5-amino-6-(5-phosphoribosylamino)uracil reductase (COG1985; EC 1.1.1.193): FRZ61_RS13255 (WP_318526340.1, 374 aa), FRZ61_RS15715 (WP_151118633.1, 240 aa)
- RibB, 3,4-dihydroxy-2-butanone 4-phosphate synthase (COG0108; EC 4.1.99.12): FRZ61_RS13245 (WP_151118176.1, 381 aa)
- RibE, 6,7-dimethyl-8-ribityllumazine synthase (COG0054; EC 2.5.1.78): FRZ61_RS13240 (WP_151118175.1, 169 aa)
- RibC, Riboflavin synthase (COG0307; EC 2.5.1.9): FRZ61_RS13250 (WP_151118177.1, 197 aa)
- RibF1, FAD synthase (COG0196; EC 2.7.7.2): FRZ61_RS03510 (WP_151115003.1, 355 aa)
Not found in this genome: gch3 (COG2429), RibCA (COG1731), RifK (COG1339), RibL (COG0615)
